Organism: Oropetium thomaeum
Source: MapMan bin assignment (PLAZA 5.0)

Genes assigned to this bin (2):
- Ot_Chr6_g20805
- Ot_Chr3_gn34118

MapMan bin: RNA biosynthesis > RNA polymerase I-dependent transcription > TFIf basal transcription factor heterodimer > small subunit
Identifier: 15.2.5.1
Parent bin: RNA biosynthesis > RNA polymerase I-dependent transcription > TFIf basal transcription factor heterodimer
